Organism: Phaeobacter italicus. Proteins placed by automatic annotation (unreviewed entries).

Sub-pathway: L-glutamate from L-proline
Step 2 of 2: L-glutamate gamma-semialdehyde dehydrogenase (EC 1.2.1.88); proline dehydrogenase (EC 1.5.5.2). Genes: putA (NIT7321_02543, A0A0H5D3R3)
  L-glutamate 5-semialdehyde + NAD(+) + H2O = L-glutamate + NADH + 2 H(+) [RHEA:30235]
  L-proline + a quinone = (S)-1-pyrroline-5-carboxylate + a quinol + H(+) [RHEA:23784]

Pathway: L-proline degradation into L-glutamate (amino-acid degradation) in Phaeobacter italicus.
